EMBL GEMs Clostridium acetireducens DSM 10703: Anaplerotic Reactions
Organism: Clostridium acetireducens DSM 10703
3 reactions and 2 genes.
The model file names no subsystems; reactions are grouped by the subsystem or pathway that their identifiers have in BiGG, VMH, KEGG or MetaCyc, so a group may be only a fragment of its pathway.

reaction | equation | compartment | EC | gene rule | PMID
Malic enzyme (NAD) | L-Malate + NAD+ → CO2 + NADH + Pyruvate | cytosol | 1.1.1.39 | WP_070110862.1 | -
Malic enzyme (NADP) | L-Malate + NADP+ → CO2 + NADPH + Pyruvate | cytosol | 1.1.1.40 | WP_070110862.1 | -
Inorganic diphosphatase | H2O + Diphosphate → H+ + 2 Phosphate | cytosol | 3.6.1.1 | WP_070111356.1 | -